MapMan bin: External stimuli response > toxic compounds > arsenic > vacuolar sequestration > glutathione S-conjugate transporter
Species: Glycine max
Database: MapMan bin assignment (PLAZA 5.0)
Identifier: 26.7.2.4.1
Parent bin: External stimuli response > toxic compounds > arsenic > vacuolar sequestration

Genes assigned to this bin (3):
- LOC100811691 (ABC transporter C family member 12)
- LOC100801762 (ABC transporter C family member 2)
- LOC100795004 (ABC transporter C family member 2)
